Flagellar assembly - Helicobacter cinaedi PAGU611
KEGG pathway hcp02040
Organism: Helicobacter cinaedi PAGU611 (Prokaryotes > Bacteria > Campylobacterota > Helicobacter)
Derived from the reference map by orthology, which does not show that the pathway is active here.
Class: Cellular Processes > Cell motility

[Genes]
- fliE (HCN_0799): flagellar hook-basal body protein FliE [K02408]
- fliF (HCN_0315): flagellar MS-ring protein FliF [K02409]
- fliG (HCN_0316): flagellar motor switch protein FliG [K02410]
- fliH (HCN_0317): flagellar assembly protein FliH [K02411]
- fliI (HCN_0415): flagellum-specific ATP synthase [K02412; EC 7.4.2.8]
- HCN_1541: hypothetical protein [K02414]
- fliL (HCN_0504): flagellar basal body-associated protein FliL [K02415]
- fliM (HCN_0052): flagellar motor switch protein FliM [K02416]
- fliY (HCN_0053): flagellar motor switch protein FliY [K02417]
- fliN (HCN_1578): flagellar motor switch protein [K02417]
- fliP (HCN_0157): flagellar biosynthesis protein FliP [K02419]
- fliQ (HCN_0666): flagellar biosynthesis protein FliQ [K02420]
- fliR (HCN_0167): flagellar biosynthesis protein FliR [K02421]
- flhA (HCN_1483): flagellar biosynthesis protein FlhA [K02400]
- flhB (HCN_0077): flagellar biosynthesis protein FlhB [K02401]
- HCN_1028: flagellar basal body P-ring biosynthesis protein FlgA [K02386]
- flgB (HCN_0797): flagellar basal body rod protein FlgB [K02387]
- flgC (HCN_0798): flagellar basal body rod protein FlgC [K02388]
- flgD (HCN_1542): flagellar basal body rod modification protein [K02389]
- flgE (HCN_1543): flagellar hook protein FlgE [K02390]
- flgE (HCN_1072): flagellar hook protein FlgE [K02390]
- flgG_1 (HCN_0122): flagellar basal-body rod protein FlgG [K02391]
- flgG (HCN_0100): flagellar basal body rod protein FlgG [K02392]
- flgH (HCN_1777): flagellar basal body L-ring protein [K02393]
- flgI (HCN_1279): flagellar basal body P-ring protein [K02394]
- HCN_1278: conserved hypothetical protein [K02395]
- flgK (HCN_1741): flagellar hook-associated protein FlgK [K02396]
- flgL (HCN_1081): flagellar hook-associated protein FlgL [K02397]
- HCN_0148: conserved hypothetical protein [K09860]
- flaB (HCN_0870): flagellin B [K02406]
- flaA_1 (HCN_1244): flagellin A [K02406]
- fliD (HCN_1679): flagellar capping protein [K02407]
- fliS (HCN_1680): flagellar protein FliS [K02422]
- motA (HCN_1509): flagellar motor protein MotA [K02556]
- motB (HCN_1510): flagellar motor protein MotB [K02557]
- HCN_0789: conserved hypothetical protein [K02557]
- rpoD (HCN_0382): RNA polymerase sigma factor RpoD [K03086]
- rpoN (HCN_0105): RNA polymerase factor sigma-54 [K03092]
- fliA (HCN_0051): flagellar biosynthesis sigma factor [K02405]
